Polypeptide chain elongation in Kribbella shirazensis

Class: Protein biosynthesis. Proteins placed by automatic annotation (unreviewed entries).

Other members. Genes: efp (BJY22_004456, A0A7X5VD17)
